Coenzyme A biosynthesis in Helicobacter muridarum

Class: Cofactor biosynthesis. Proteins placed by automatic annotation (unreviewed entries).

Sub-pathway: CoA from (R)-pantothenate
Step 1 of 5: pantothenate kinase (EC 2.7.1.33). Genes: coaX (NCTC12714_00689, A0A099TWC9)
  (R)-pantothenate + ATP = (R)-4'-phosphopantothenate + ADP + H(+) [RHEA:16373]
Step 3 of 5: phosphopantothenoylcysteine decarboxylase (EC 4.1.1.36); phosphopantothenate--cysteine ligase (CTP) (EC 6.3.2.5). Genes: dfp (NCTC12714_01491, A0A377PVZ2)
  N-[(R)-4-phosphopantothenoyl]-L-cysteine + H(+) = (R)-4'-phosphopantetheine + CO2 [RHEA:16793]
  (R)-4'-phosphopantothenate + L-cysteine + CTP = N-[(R)-4-phosphopantothenoyl]-L-cysteine + CMP + diphosphate + H(+) [RHEA:19397]
Step 4 of 5: pantetheine-phosphate adenylyltransferase (EC 2.7.7.3). Genes: coaD (NCTC12714_01135, A0A099TZA6)
  (R)-4'-phosphopantetheine + ATP + H(+) = 3'-dephospho-CoA + diphosphate [RHEA:19801]
Step 5 of 5: dephospho-CoA kinase (EC 2.7.1.24). Genes: coaE (NCTC12714_00195, A0A099TVF6)
  3'-dephospho-CoA + ATP = ADP + CoA + H(+) [RHEA:18245]
